Organism: Pan paniscus
Source: Rat Genome Database Pathway Ontology annotations
Evidence codes: ISO sequence orthology

Genes annotated directly: ISO from SMPDB (60):
KCNIP2, ALG10B, CACNA1G, ABCC9, TPM1, SLC8A1, SNTB1, KCNE1, ATP1B1, TNNT1, KCNA5, TNNT2, ATP1A1, KCNH2, KCNE2, ATP1A4, ABCC8, TNNC2, SNTA1, SNTB2, FXYD2, DLG1, TNNC1, CALM1, ADRB1,
CACNA1C, CHRM2, CACNB1, KCND3, CACNA1H, SCN5A, KCNK1, KCNJ5, KCNJ4, TNNT3, CACNA2D2, ATP1A2, ITPR1, KCNJ11, KCNJ2, AGTR1, RYR2, TNNI1, ATP1B2, KCNJ3, MYLK, TNNI3, TNNI2, PRKAR1A, HCN4,
KCNJ8, ATP1A3, PRKACA, PLN, TPM2, PLCB1, ATP1B4, KCNQ1, ATP1B3, ATP2A2

Pathway: esmolol pharmacodynamics pathway
The pathway of esmolol-target interaction and of the biochemical or physiological responses to drug. The drug is a selective antagonist of beta adrenergic type 1 receptor. Genetic variations can cause differences in the response of the organism to the drug.
Identifier: PW:0002048
Parent terms: is a esmolol drug pathway
